Cell wall polysaccharide biosynthesis in Trujillonella endophytica

Class: Cell wall biogenesis. Proteins placed by automatic annotation (unreviewed entries).

Other members. Genes: SAMN05660991_01393 (A0A1H8RX95)
